Organism: Azospirillum brasilense Sp 7, genome GCF_001315015.1 (Alphaproteobacteria); 3 of 27 orthologous groups of one pathway present.

- PilO, Type II secretion system/type IV pilus alignment protein PilO (COG3167): AMK58_RS17725 (WP_035679274.1, 241 aa)
- PilF, Type IV pilus assembly pilotin PilF, contains TPR repeats (COG3063): AMK58_RS03155 (WP_051140360.1, 576 aa), AMK58_RS05155 (WP_059398684.1, 590 aa), AMK58_RS14485 (WP_059399105.1, 638 aa), AMK58_RS14515 (WP_059399110.1, 502 aa), AMK58_RS14530 (WP_035677451.1, 437 aa), AMK58_RS18940 (WP_059399288.1, 564 aa), AMK58_RS20190 (WP_059399342.1, 720 aa), AMK58_RS20390 (WP_059399348.1, 827 aa), AMK58_RS22545 (WP_059399484.1, 526 aa), AMK58_RS25835 (WP_059399633.1, 706 aa)
- PilJ, PilJ domain of type IV pilus chemoreceptor PilJ (COG6004): AMK58_RS07300 (WP_035673577.1, 487 aa)
Not found in this genome: EpsS (COG6003), FimT (COG4970), GspC (COG3031), GspD (COG1450), GspE (COG2804), GspF (COG1459), GspL (COG4972), GspM (COG3166), GspN (COG6001), GspO (COG1989), GspO (COG2165), GspS (COG6002), ComE (COG4796), PulJ (COG4795), FimV (COG3170), PilA (COG4969), PilE (COG4968), PilT (COG2805), PilV (COG4967), PilW (COG4966), PilX (COG4726), PilY1 (COG3419), PilX2 (COG6006), PilY2 (COG6005)

Pathway or system: Type II secretion/Type IV pili.
